Pentose phosphate pathway in Maledivibacter halophilus M1
Subsystem of EMBL GEMs Maledivibacter halophilus M1, a genome-scale metabolic model of Maledivibacter halophilus M1. It holds 10 reactions and 20 genes.
The model file names no subsystems; reactions are grouped by the subsystem or pathway that their identifiers have in BiGG, VMH, KEGG or MetaCyc, so a group may be only a fragment of its pathway.

- 6-Phospho-D-gluconate => 2-Dehydro-3-deoxy-D-gluconate 6-phosphate + H2O in the cytosol. 6-phosphogluconate dehydratase (EC 4.2.1.12), encoded by WP_079495635.1.
- 2-Dehydro-3-deoxy-D-gluconate 6-phosphate => Glyceraldehyde 3-phosphate + Pyruvate in the cytosol. 2-dehydro-3-deoxy-phosphogluconate aldolase (EC 4.1.2.55), encoded by WP_079494891.1.
- Glyceraldehyde 3-phosphate + Sedoheptulose 7-phosphate <=> D-Erythrose 4-phosphate + D-Fructose 6-phosphate in the cytosol. Transaldolase (EC 2.2.1.2), encoded by WP_079490512.1 or WP_079494190.1.
- Sedoheptulose 1,7-bisphosphate <=> Dihydroxyacetone phosphate + D-Erythrose 4-phosphate in the cytosol. Sedoheptulose 1,7-bisphosphate D-glyceraldehyde-3-phosphate-lyase (EC 4.1.2.13), encoded by WP_079488865.1 or WP_079494278.1.
- D-Erythrose 4-phosphate + D-Xylulose 5-phosphate <=> D-Fructose 6-phosphate + Glyceraldehyde 3-phosphate in the cytosol. Transketolase (EC 2.2.1.1), encoded by WP_079490869.1 or (WP_079490037.1 and WP_079490038.1) or (WP_079490038.1 and WP_079491838.1) or (WP_079491838.1 and WP_079494274.1).
- Alpha-D-Ribose 5-phosphate + D-Xylulose 5-phosphate <=> Glyceraldehyde 3-phosphate + Sedoheptulose 7-phosphate in the cytosol. Transketolase (EC 2.2.1.1), encoded by WP_079490869.1 or (WP_079490037.1 and WP_079490038.1) or (WP_079490038.1 and WP_079491838.1) or (WP_079491838.1 and WP_079494274.1).
- ATP + Sedoheptulose 7-phosphate => ADP + H+ + Sedoheptulose 1,7-bisphosphate in the cytosol. Phosphofructokinase (s7p) (EC 2.7.1.11), encoded by WP_079490079.1.
- D-Glucose 6-phosphate <=> Beta D glucose 6 phosphate in the cytosol. Glucose 6 phosphate isomerase (EC 5.3.1.9), encoded by WP_079488864.1.
- Alpha-D-Ribose 5-phosphate <=> D-Ribulose 5-phosphate in the cytosol. Ribose-5-phosphate isomerase (EC 5.3.1.6), encoded by WP_079490867.1 or WP_079493534.1 or WP_079493947.1.
- D-Ribulose 5-phosphate <=> D-Xylulose 5-phosphate in the cytosol. Ribulose 5-phosphate 3-epimerase (EC 5.1.3.1), encoded by WP_079490858.1 or WP_079491717.1 or WP_079495107.1 or WP_079495698.1.